# Cagra.2181s0015 targets

Organism: Capsella grandiflora
Source: PlantRegMap
Method: promoter scan with the factor's binding motif, no further support

Genes with the motif in their promoter (765):
Cagra.8248s0004, Cagra.28253s0001, Cagra.5163s0001, Cagra.4395s0222, Cagra.1365s0004, Cagra.0736s0027, Cagra.6152s0002, Cagra.1954s0013, Cagra.0193s0002, Cagra.1968s0049, Cagra.1681s0016, Cagra.6321s0001, Cagra.6160s0016, Cagra.3745s0019, Cagra.1725s0018, Cagra.1671s0202, Cagra.27441s0001, Cagra.1561s0006, Cagra.2168s0001, Cagra.6952s0006, Cagra.3055s0014, Cagra.2637s0006, Cagra.12562s0002, Cagra.14813s0005, Cagra.4348s0001,
Cagra.1671s0368, Cagra.0612s0013, Cagra.1655s0004, Cagra.4243s0008, Cagra.3395s0006, Cagra.13099s0001, Cagra.1968s0140, Cagra.5575s0006, Cagra.10175s0002, Cagra.5323s0001, Cagra.0316s0023, Cagra.2238s0079, Cagra.0551s0026, Cagra.3356s0060, Cagra.0248s0090, Cagra.0551s0062, Cagra.24586s0001, Cagra.1383s0035, Cagra.1393s0002, Cagra.1043s0006, Cagra.5437s0001, Cagra.0534s0024, Cagra.2564s0004, Cagra.3517s0042, Cagra.6152s0001,
Cagra.0612s0049, Cagra.18121s0004, Cagra.8477s0014, Cagra.4395s0162, Cagra.5280s0001, Cagra.1268s0047, Cagra.3706s0058, Cagra.0534s0014, Cagra.1365s0003, Cagra.3132s0028, Cagra.1148s0016, Cagra.4239s0003, Cagra.0578s0082, Cagra.1226s0108, Cagra.1262s0015, Cagra.1777s0028, Cagra.4243s0022, Cagra.0316s0027, Cagra.4395s0064, Cagra.2238s0003, Cagra.3285s0005, Cagra.4354s0011, Cagra.0173s0010, Cagra.1554s0002, Cagra.14921s0001,
Cagra.0664s0060, Cagra.1725s0063, Cagra.3427s0004, Cagra.27189s0001, Cagra.7524s0001, Cagra.4273s0006, Cagra.9553s0007, Cagra.26302s0003, Cagra.2527s0002, Cagra.4395s0135, Cagra.0542s0025, Cagra.16771s0004, Cagra.0239s0036, Cagra.1696s0018, Cagra.2178s0002, Cagra.0301s0086, Cagra.3924s0004, Cagra.14503s0002, Cagra.7167s0012, Cagra.0338s0013, Cagra.1671s0395, Cagra.0277s0003, Cagra.3954s0022, Cagra.2350s0012, Cagra.4858s0003,
Cagra.0133s0118, Cagra.0434s0032, Cagra.9128s0005, Cagra.1838s0012, Cagra.3514s0003, Cagra.4739s0013, Cagra.2238s0093, Cagra.2475s0001, Cagra.0568s0077, Cagra.4205s0013, Cagra.23298s0001, Cagra.0535s0007, Cagra.0567s0001, Cagra.4894s0023, Cagra.8164s0005, Cagra.1725s0050, Cagra.2848s0085, Cagra.0551s0028, Cagra.6254s0008, Cagra.5235s0001, Cagra.5862s0019, Cagra.2306s0019, Cagra.1822s0070, Cagra.4348s0008, Cagra.0050s0067,
Cagra.1225s0116, Cagra.0812s0030, Cagra.6624s0019, Cagra.1850s0018, Cagra.1225s0102, Cagra.5497s0027, Cagra.1961s0058, Cagra.4326s0015, Cagra.1671s0201, Cagra.2636s0025, Cagra.5627s0002, Cagra.0050s0009, Cagra.0925s0074, Cagra.5950s0003, Cagra.0154s0006, Cagra.2991s0042, Cagra.10427s0031, Cagra.9616s0002, Cagra.0844s0040, Cagra.0450s0014, Cagra.0160s0001, Cagra.0917s0022, Cagra.2145s0003, Cagra.5497s0002, Cagra.6133s0033,
Cagra.5070s0014, Cagra.4395s0060, Cagra.0483s0026, Cagra.1850s0024, Cagra.0427s0009, Cagra.2175s0008, Cagra.10510s0003, Cagra.2374s0044, Cagra.1393s0004, Cagra.5525s0001, Cagra.0114s0037, Cagra.3166s0013, Cagra.1062s0030, Cagra.0430s0029, Cagra.17470s0004, Cagra.4327s0011, Cagra.0110s0008, Cagra.3449s0009, Cagra.2238s0031, Cagra.1957s0008, Cagra.5414s0026, Cagra.3628s0011, Cagra.0248s0024, Cagra.0380s0053, Cagra.2104s0028,
Cagra.1472s0007, Cagra.1226s0028, Cagra.1433s0009, Cagra.1310s0002, Cagra.5346s0002, Cagra.13768s0013, Cagra.10510s0012, Cagra.1383s0013, Cagra.4909s0037, Cagra.0716s0077, Cagra.1655s0025, Cagra.5249s0002, Cagra.0917s0006, Cagra.0301s0039, Cagra.1043s0019, Cagra.0056s0029, Cagra.3519s0029, Cagra.7094s0026, Cagra.0316s0067, Cagra.0846s0016, Cagra.1427s0004, Cagra.0551s0038, Cagra.2625s0025, Cagra.1968s0009, Cagra.0805s0011,
Cagra.4894s0010, Cagra.2519s0015, Cagra.2257s0003, Cagra.0248s0116, Cagra.4091s0026, Cagra.1261s0006, Cagra.7352s0014, Cagra.0027s0015, Cagra.3821s0002, Cagra.5180s0005, Cagra.0799s0017, Cagra.0147s0024, Cagra.3501s0041, Cagra.3462s0001, Cagra.0062s0043, Cagra.0110s0011, Cagra.2104s0014, Cagra.0716s0062, Cagra.4395s0079, Cagra.1268s0022, Cagra.0686s0054, Cagra.0690s0011, Cagra.6307s0008, Cagra.2381s0010, Cagra.6617s0006,
Cagra.0751s0027, Cagra.0349s0003, Cagra.1822s0050, Cagra.14421s0003, Cagra.0686s0034, Cagra.8707s0002, Cagra.7658s0001, Cagra.1629s0027, Cagra.10304s0019, Cagra.1225s0104, Cagra.0706s0004, Cagra.3373s0022, Cagra.9490s0008, Cagra.13056s0008, Cagra.1393s0001, Cagra.1595s0012, Cagra.4190s0006, Cagra.9757s0002, Cagra.0301s0044, Cagra.0568s0222, Cagra.6617s0003, Cagra.2236s0030, Cagra.0456s0012, Cagra.4085s0006, Cagra.0796s0025,
Cagra.23907s0014, Cagra.1655s0014, Cagra.2991s0005, Cagra.2969s0009, Cagra.0493s0008, Cagra.2515s0067, Cagra.3745s0009, Cagra.6160s0033, Cagra.1264s0007, Cagra.0133s0008, Cagra.4082s0017, Cagra.6594s0007, Cagra.3125s0006, Cagra.2542s0001, Cagra.2306s0032, Cagra.1671s0071, Cagra.0612s0029, Cagra.2240s0010, Cagra.4091s0024, Cagra.1125s0020, Cagra.1961s0080, Cagra.4273s0003, Cagra.8306s0001, Cagra.23121s0001, Cagra.26151s0001,
Cagra.7199s0002, Cagra.4553s0029, Cagra.3366s0015, Cagra.3675s0008, Cagra.2453s0016, Cagra.3434s0002, Cagra.3924s0001, Cagra.0179s0032, Cagra.3136s0001, Cagra.0077s0015, Cagra.4395s0101, Cagra.1822s0058, Cagra.0380s0022, Cagra.1361s0024, Cagra.3514s0004, Cagra.1961s0104, Cagra.6159s0001, Cagra.2098s0043, Cagra.1305s0011, Cagra.0147s0005, Cagra.4739s0003, Cagra.0932s0005, Cagra.0551s0024, Cagra.10445s0010, Cagra.10514s0002,
Cagra.0255s0041, Cagra.3501s0056, Cagra.16209s0004, Cagra.15463s0004, Cagra.2252s0001, Cagra.4440s0013, Cagra.0925s0020, Cagra.1968s0147, Cagra.0569s0011, Cagra.0255s0013, Cagra.5224s0005, Cagra.2097s0010, Cagra.6943s0023, Cagra.1225s0094, Cagra.1561s0020, Cagra.0914s0016, Cagra.0352s0035, Cagra.0712s0011, Cagra.1383s0046, Cagra.0133s0119, Cagra.0635s0039, Cagra.13768s0010, Cagra.0534s0013, Cagra.1220s0005, Cagra.10922s0001,
Cagra.8632s0011, Cagra.4395s0213, Cagra.2238s0011, Cagra.2515s0023, Cagra.3474s0003, Cagra.3527s0012, Cagra.2407s0004, Cagra.1561s0045, Cagra.16778s0003, Cagra.1597s0010, Cagra.19062s0005, Cagra.1361s0045, Cagra.0133s0040, Cagra.23907s0001, Cagra.7484s0002, Cagra.1981s0023, Cagra.0450s0018, Cagra.1626s0021, Cagra.10175s0004, Cagra.7055s0005, Cagra.2516s0017, Cagra.3501s0089, Cagra.26668s0001, Cagra.6943s0005, Cagra.7286s0003,
Cagra.23981s0002, Cagra.1671s0160, Cagra.1226s0053, Cagra.1968s0133, Cagra.2374s0003, Cagra.4327s0008, Cagra.16701s0001, Cagra.10427s0014, Cagra.2171s0010, Cagra.0716s0002, Cagra.5131s0012, Cagra.3373s0009, Cagra.5647s0020, Cagra.0133s0007, Cagra.2969s0008, Cagra.10862s0002, Cagra.2179s0005, Cagra.0084s0083, Cagra.3954s0015, Cagra.0897s0014, Cagra.21766s0001, Cagra.9490s0017, Cagra.12576s0003, Cagra.7102s0004, Cagra.14002s0006,
Cagra.0402s0018, Cagra.2374s0064, Cagra.4169s0006, Cagra.1262s0026, Cagra.8005s0010, Cagra.0690s0055, Cagra.2007s0014, Cagra.2117s0053, Cagra.10496s0001, Cagra.0096s0041, Cagra.1194s0026, Cagra.1508s0072, Cagra.1150s0031, Cagra.0402s0012, Cagra.1671s0332, Cagra.0925s0003, Cagra.0645s0022, Cagra.0736s0005, Cagra.0050s0135, Cagra.0196s0004, Cagra.0596s0024, Cagra.0216s0025, Cagra.4290s0015, Cagra.2098s0017, Cagra.13389s0008,
Cagra.1961s0006, Cagra.6704s0002, Cagra.9490s0007, Cagra.2175s0013, Cagra.27254s0001, Cagra.16943s0005, Cagra.1013s0035, Cagra.16435s0017, Cagra.1744s0017, Cagra.23907s0011, Cagra.5393s0002, Cagra.2374s0067, Cagra.1952s0001, Cagra.4235s0002, Cagra.0684s0014, Cagra.0255s0037, Cagra.4395s0007, Cagra.4395s0106, Cagra.0664s0071, Cagra.5249s0001, Cagra.1189s0049, Cagra.9536s0011, Cagra.8874s0011, Cagra.1670s0028, Cagra.1671s0233,
Cagra.2117s0062, Cagra.4538s0007, Cagra.1269s0002, Cagra.3501s0051, Cagra.10834s0002, Cagra.1671s0021, Cagra.3166s0009, Cagra.1410s0003, Cagra.0248s0032, Cagra.0179s0008, Cagra.19594s0002, Cagra.4553s0035, Cagra.4063s0004, Cagra.1225s0034, Cagra.1850s0015, Cagra.4491s0014, Cagra.18565s0001, Cagra.1671s0005, Cagra.0926s0114, Cagra.2460s0040, Cagra.0706s0005, Cagra.17269s0001, Cagra.1361s0060, Cagra.11302s0002, Cagra.2098s0055,
Cagra.10664s0002, Cagra.2098s0002, Cagra.2519s0031, Cagra.0853s0001, Cagra.12607s0001, Cagra.5742s0014, Cagra.1004s0007, Cagra.5647s0046, Cagra.8153s0002, Cagra.0551s0045, Cagra.0568s0165, Cagra.16459s0001, Cagra.18121s0007, Cagra.4395s0191, Cagra.29555s0001, Cagra.7220s0001, Cagra.1456s0002, Cagra.2098s0010, Cagra.8563s0006, Cagra.1085s0027, Cagra.6160s0002, Cagra.0255s0021, Cagra.0026s0004, Cagra.12385s0013, Cagra.0301s0087,
Cagra.1225s0087, Cagra.5059s0007, Cagra.13424s0009, Cagra.8085s0008, Cagra.2848s0083, Cagra.1085s0077, Cagra.0096s0004, Cagra.3050s0003, Cagra.16452s0001, Cagra.2179s0045, Cagra.2771s0005, Cagra.1725s0030, Cagra.9783s0002, Cagra.1305s0016, Cagra.5647s0034, Cagra.0542s0006, Cagra.25155s0002, Cagra.0551s0025, Cagra.0925s0064, Cagra.0050s0102, Cagra.4553s0011, Cagra.0248s0033, Cagra.0686s0018, Cagra.0635s0018, Cagra.1671s0342,
Cagra.0712s0030, Cagra.0993s0080, Cagra.0450s0032, Cagra.1036s0020, Cagra.2625s0008, Cagra.6845s0047, Cagra.2171s0009, Cagra.2675s0009, Cagra.0228s0031, Cagra.11583s0001, Cagra.2374s0043, Cagra.2622s0024, Cagra.3467s0056, Cagra.0084s0089, Cagra.0605s0063, Cagra.2342s0006, Cagra.0239s0020, Cagra.1372s0022, Cagra.1036s0024, Cagra.0952s0001, Cagra.1670s0004, Cagra.0542s0035, Cagra.6757s0003, Cagra.12914s0001, Cagra.11315s0006,
Cagra.4237s0004, Cagra.0926s0063, Cagra.1365s0024, Cagra.1772s0015, Cagra.2968s0002, Cagra.0684s0028, Cagra.0110s0007, Cagra.5118s0008, Cagra.0301s0053, Cagra.0690s0012, Cagra.0605s0070, Cagra.2374s0057, Cagra.4440s0005, Cagra.0086s0012, Cagra.0086s0043, Cagra.2897s0024, Cagra.1671s0149, Cagra.3957s0004, Cagra.0026s0058, Cagra.16378s0001, Cagra.17341s0002, Cagra.2489s0003, Cagra.6571s0003, Cagra.8418s0002, Cagra.13960s0005,
Cagra.1822s0081, Cagra.2098s0027, Cagra.2761s0005, Cagra.0090s0003, Cagra.0888s0012, Cagra.19062s0003, Cagra.1508s0150, Cagra.3348s0005, Cagra.0133s0127, Cagra.1822s0040, Cagra.1725s0019, Cagra.4348s0005, Cagra.1629s0082, Cagra.0993s0036, Cagra.0218s0004, Cagra.3527s0002, Cagra.1183s0005, Cagra.1822s0082, Cagra.1718s0018, Cagra.2346s0003, Cagra.4395s0216, Cagra.2968s0003, Cagra.7053s0008, Cagra.7354s0008, Cagra.0316s0079,
Cagra.0568s0219, Cagra.6692s0005, Cagra.2495s0022, Cagra.1393s0007, Cagra.0239s0056, Cagra.8632s0015, Cagra.4189s0002, Cagra.6019s0002, Cagra.0922s0001, Cagra.1957s0007, Cagra.1671s0014, Cagra.2611s0002, Cagra.4395s0137, Cagra.3598s0011, Cagra.20130s0001, Cagra.13360s0003, Cagra.5118s0042, Cagra.5392s0005, Cagra.1080s0008, Cagra.2771s0004, Cagra.19594s0001, Cagra.1629s0053, Cagra.21986s0003, Cagra.16288s0001, Cagra.4084s0003,
Cagra.1671s0203, Cagra.12328s0001, Cagra.3807s0033, Cagra.13897s0001, Cagra.5641s0070, Cagra.3217s0018, Cagra.1085s0049, Cagra.0134s0001, Cagra.3598s0010, Cagra.6781s0001, Cagra.4222s0012, Cagra.1226s0078, Cagra.0049s0002, Cagra.2515s0014, Cagra.2692s0008, Cagra.2374s0046, Cagra.13923s0004, Cagra.9017s0006, Cagra.0202s0033, Cagra.0917s0081, Cagra.1671s0003, Cagra.3501s0157, Cagra.1632s0016, Cagra.1194s0010, Cagra.1671s0333,
Cagra.4739s0012, Cagra.0596s0042, Cagra.0596s0031, Cagra.4622s0008, Cagra.5647s0061, Cagra.10514s0001, Cagra.1085s0033, Cagra.1905s0001, Cagra.3134s0011, Cagra.2178s0004, Cagra.0104s0028, Cagra.0551s0039, Cagra.0013s0005, Cagra.1670s0022, Cagra.23824s0002, Cagra.6777s0011, Cagra.1399s0001, Cagra.3373s0016, Cagra.2093s0011, Cagra.9162s0002, Cagra.25917s0013, Cagra.1194s0042, Cagra.5058s0003, Cagra.16119s0001, Cagra.15018s0002,
Cagra.0542s0023, Cagra.19572s0004, Cagra.2692s0030, Cagra.4396s0019, Cagra.1968s0103, Cagra.5994s0001, Cagra.3823s0011, Cagra.3864s0001, Cagra.0596s0004, Cagra.5058s0007, Cagra.2381s0012, Cagra.1642s0007, Cagra.4273s0007, Cagra.2418s0003, Cagra.0596s0039, Cagra.0751s0018, Cagra.0062s0023, Cagra.1393s0003, Cagra.4849s0005, Cagra.4095s0001, Cagra.14988s0001, Cagra.15997s0001, Cagra.0434s0069, Cagra.0277s0024, Cagra.2636s0005,
Cagra.8004s0002, Cagra.15822s0006, Cagra.2240s0009, Cagra.2236s0009, Cagra.6357s0007, Cagra.8563s0002, Cagra.3501s0156, Cagra.0133s0051, Cagra.4138s0038, Cagra.1917s0006, Cagra.4939s0004, Cagra.1508s0117, Cagra.1536s0005, Cagra.8164s0008, Cagra.1629s0093, Cagra.1772s0022, Cagra.5222s0009, Cagra.3694s0002, Cagra.8583s0001, Cagra.3839s0003, Cagra.1954s0009, Cagra.4395s0212, Cagra.2337s0004, Cagra.2784s0004, Cagra.0301s0003,
Cagra.1655s0034, Cagra.0050s0055, Cagra.6814s0004, Cagra.1078s0006, Cagra.0402s0056, Cagra.4003s0017, Cagra.0995s0002, Cagra.2236s0043, Cagra.1194s0040, Cagra.0338s0009, Cagra.1629s0042, Cagra.0568s0192, Cagra.2178s0003, Cagra.0086s0020, Cagra.2848s0041, Cagra.1268s0021, Cagra.2236s0042, Cagra.7786s0001, Cagra.1822s0056, Cagra.2460s0019, Cagra.1981s0028, Cagra.1125s0002, Cagra.0147s0025, Cagra.0179s0029, Cagra.2848s0036,
Cagra.18315s0005, Cagra.1838s0035, Cagra.4622s0003, Cagra.1085s0034, Cagra.2235s0036, Cagra.2350s0087, Cagra.1226s0057, Cagra.1216s0003, Cagra.6539s0002, Cagra.0448s0053, Cagra.2381s0005, Cagra.0114s0009, Cagra.0380s0068, Cagra.3598s0014, Cagra.7592s0001, Cagra.8563s0001, Cagra.23907s0012, Cagra.0686s0076, Cagra.8248s0008, Cagra.1981s0016, Cagra.0757s0003, Cagra.2925s0012, Cagra.0542s0050, Cagra.3356s0040, Cagra.0568s0078,
Cagra.0043s0019, Cagra.1671s0372, Cagra.0799s0052, Cagra.0056s0008, Cagra.0736s0035, Cagra.9781s0007, Cagra.3631s0005, Cagra.2236s0017, Cagra.0993s0041, Cagra.4395s0190, Cagra.10445s0011, Cagra.2776s0012, Cagra.1772s0014, Cagra.2381s0002, Cagra.2179s0004
